MapMan bin: RNA biosynthesis > RNA polymerase III-dependent transcription > TFIIIe transcription factor complex
Species: Musa acuminata
Database: MapMan bin assignment (PLAZA 5.0)
Identifier: 15.4.5
Parent bin: RNA biosynthesis > RNA polymerase III-dependent transcription
Child terms with annotated genes: RNA biosynthesis > RNA polymerase III-dependent transcription > TFIIIe transcription factor complex > component RPC82 (1); RNA biosynthesis > RNA polymerase III-dependent transcription > TFIIIe transcription factor complex > component RPC34 (2); RNA biosynthesis > RNA polymerase III-dependent transcription > TFIIIe transcription factor complex > component RPC31 (1)

RNA biosynthesis > RNA polymerase III-dependent transcription > TFIIIe transcription factor complex > component RPC82 (1):
Ma06_g28410

RNA biosynthesis > RNA polymerase III-dependent transcription > TFIIIe transcription factor complex > component RPC34 (2):
Ma01_g05950 Ma02_g08150

RNA biosynthesis > RNA polymerase III-dependent transcription > TFIIIe transcription factor complex > component RPC31 (1):
Ma04_g09930
